# Predicted complex HLA-DRB5-MOGS-UGGT1
Organism: Homo sapiens
Complex Portal accession: CPX-11232

Components:
- MOGS (Mannosyl-oligosaccharide glucosidase, UniProt Q13724)
- HLA-DRB5 (HLA class II histocompatibility antigen, DR beta 5 chain, UniProt Q30154)
- UGGT1 (UDP-glucose:glycoprotein glucosyltransferase 1, UniProt Q9NYU2)

hu.MAP: huMAP3_10740.1
Evidence: machine learning method evidence used in automatic assertion (ECO:0008004)